Pathway: One carbon pool by folate - Megasphaera elsdenii
KEGG pathway med00670
Organism: Megasphaera elsdenii (Prokaryotes > Bacteria > other Bacillota > Megasphaera)
The steps and any description are KEGG's general ones. This genome's genes are matched to them by orthology.
Class: Metabolism > Metabolism of cofactors and vitamins

C1-unit interconversion, prokaryotes (module M00140, partly present)
Step 1: Tetrahydrofolate <=> 5,10-Methylenetetrahydrofolate. Reaction R00945. No gene is listed for this step.
Step 2: 5,10-Methylenetetrahydrofolate <=> 5,10-Methenyltetrahydrofolate. 5,10-Methylenetetrahydrofolate + NADP+ <=> 5,10-Methenyltetrahydrofolate + NADPH (R01220, EC 1.5.1.5). Catalysed by methylenetetrahydrofolate dehydrogenase (NADP+) / methenyltetrahydrofolate cyclohydrolase: MELS_0985.
Step 3: 5,10-Methenyltetrahydrofolate <=> 10-Formyltetrahydrofolate. 5,10-Methenyltetrahydrofolate + H2O <=> 10-Formyltetrahydrofolate + H+ (R01655, EC 3.5.4.9). Catalysed by methylenetetrahydrofolate dehydrogenase (NADP+) / methenyltetrahydrofolate cyclohydrolase: MELS_0985; methenyltetrahydrofolate cyclohydrolase: MELS_1836.
Step 4: 10-Formyltetrahydrofolate <=> Tetrahydrofolate. Tetrahydrofolate + Formate + ATP <=> ADP + Orthophosphate + 10-Formyltetrahydrofolate (R00943, EC 6.3.4.3). Catalysed by formate--tetrahydrofolate ligase: MELS_1837.

Methionine degradation (module M00035, partly present)
Step 1: L-Methionine => S-Adenosyl-L-methionine. Orthophosphate + Diphosphate + S-Adenosyl-L-methionine <=> ATP + L-Methionine + H2O (R00177, EC 2.5.1.6). Catalysed by S-adenosylmethionine synthetase: MELS_1763.
Step 2: S-Adenosyl-L-methionine => S-Adenosyl-L-homocysteine. Reaction R04858. No gene is listed for this step.
Step 3: S-Adenosyl-L-homocysteine => L-Homocysteine. S-Adenosyl-L-homocysteine + H2O <=> Adenosine + L-Homocysteine (R00192, EC 3.13.2.1). Catalysed by adenosylhomocysteinase: MELS_1736.
Step 4: L-Serine + L-Homocysteine => L-Cystathionine. Reaction R01290. No gene is listed for this step.

Further reactions
- 5-Methyltetrahydrofolate <=> Tetrahydrofolate. 5-Methyltetrahydrofolate + L-Homocysteine <=> Tetrahydrofolate + L-Methionine (R00946, EC 2.1.1.13). Catalysed by 5-methyltetrahydrofolate--homocysteine methyltransferase: MELS_1849.
- 5,10-Methylenetetrahydrofolate <=> Dihydrofolate. dUMP + 5,10-Methylenetetrahydrofolate <=> Dihydrofolate + dTMP (R02101, EC 2.1.1.45). Catalysed by thymidylate synthase: MELS_1411.
- Dihydrofolate <=> Tetrahydrofolate. Tetrahydrofolate + NAD+ <=> Dihydrofolate + NADH + H+ (R00936, EC 1.5.1.3). Catalysed by dihydrofolate reductase: MELS_1412.
- Dihydrofolate <=> Tetrahydrofolate. Tetrahydrofolate + NADP+ <=> Dihydrofolate + NADPH + H+ (R00939, EC 1.5.1.3). Catalysed by dihydrofolate reductase: MELS_1412.
- 5,10-Methylenetetrahydrofolate => 5-Methyltetrahydrofolate. 5-Methyltetrahydrofolate + NAD+ <=> 5,10-Methylenetetrahydrofolate + NADH + H+ (R07168, EC 1.5.1.54). Catalysed by methylenetetrahydrofolate reductase (NADH): MELS_0858.
- Folinic acid => 5,10-Methenyltetrahydrofolate. ATP + Folinic acid + H+ <=> ADP + Orthophosphate + 5,10-Methenyltetrahydrofolate (R02301, EC 6.3.3.2). Catalysed by 5-formyltetrahydrofolate cyclo-ligase: MELS_1252.
- 5,10-Methenyltetrahydrofolate => Tetrahydrofolate. 5'-Phosphoribosylglycinamide + 5,10-Methenyltetrahydrofolate + H2O <=> 5'-Phosphoribosyl-N-formylglycinamide + Tetrahydrofolate (R04326, EC 2.1.2.2). Catalysed by phosphoribosylglycinamide formyltransferase 1: MELS_1628.
- 10-Formyltetrahydrofolate <=> Tetrahydrofolate. 10-Formyltetrahydrofolate + 5'-Phosphoribosylglycinamide <=> Tetrahydrofolate + 5'-Phosphoribosyl-N-formylglycinamide (R04325, EC 2.1.2.2). Catalysed by phosphoribosylglycinamide formyltransferase 1: MELS_1628.
- 10-Formyltetrahydrofolate <=> Tetrahydrofolate. 10-Formyltetrahydrofolate + 1-(5'-Phosphoribosyl)-5-amino-4-imidazolecarboxamide <=> Tetrahydrofolate + 1-(5'-Phosphoribosyl)-5-formamido-4-imidazolecarboxamide (R04560, EC 2.1.2.3). Catalysed by phosphoribosylaminoimidazolecarboxamide formyltransferase / IMP cyclohydrolase: MELS_1037.
- L-Homocysteine => L-Methionine. S-Methyl-L-methionine + L-Homocysteine <=> 2 L-Methionine (R11063, EC 2.1.1.10). Catalysed by homocysteine S-methyltransferase: MELS_1389.
- Folate => Tetrahydrofolate. Tetrahydrofolate + 2 NAD+ <=> Folate + 2 NADH + 2 H+ (R00937, EC 1.5.1.3). Catalysed by dihydrofolate reductase: MELS_1412.
- Folate => Tetrahydrofolate. Tetrahydrofolate + 2 NADP+ <=> Folate + 2 NADPH + 2 H+ (R00940, EC 1.5.1.3). Catalysed by dihydrofolate reductase: MELS_1412.
- Folate <=> Dihydrofolate. Dihydrofolate + NAD+ <=> Folate + NADH + H+ (R02235, EC 1.5.1.3). Catalysed by dihydrofolate reductase: MELS_1412.
- Folate <=> Dihydrofolate. Dihydrofolate + NADP+ <=> Folate + NADPH + H+ (R02236, EC 1.5.1.3). Catalysed by dihydrofolate reductase: MELS_1412.

Modules complete in this genome
- Tetrahydrofolate biosynthesis, GTP => THF (M00126)
